Molybdopterin biosynthesis in Natronosporangium hydrolyticum

Class: Cofactor biosynthesis. Proteins placed by automatic annotation (unreviewed entries).

Member: molybdopterin molybdotransferase (EC 2.10.1.1). Genes: JQS43_21325 (A0A895YCZ1), JQS43_25320 (A0A895YTZ4)
  adenylyl-molybdopterin + molybdate = Mo-molybdopterin + AMP + H(+) [RHEA:35047]
Member: GTP 3',8-cyclase (EC 4.1.99.22). Genes: moaA (JQS43_00290, A0A895YFJ7)
  GTP + AH2 + S-adenosyl-L-methionine = (8S)-3',8-cyclo-7,8-dihydroguanosine 5'-triphosphate + 5'-deoxyadenosine + L-methionine + A + H(+) [RHEA:49576]
Member: cyclic pyranopterin monophosphate synthase (EC 4.6.1.17). Genes: moaC (JQS43_00340, A0A895YGL4)
  (8S)-3',8-cyclo-7,8-dihydroguanosine 5'-triphosphate = cyclic pyranopterin phosphate + diphosphate [RHEA:49580]
